# Vesicle trafficking > ER export trafficking > vesicle tethering > TRAPP-I tethering complex > component TRAPPC6/TRS33

Organism: Lupinus albus
Source: MapMan bin assignment (PLAZA 5.0)

Genes assigned to this bin (3):
- Lalb_Chr18g0045321
- Lalb_Chr06g0167871
- Lalb_Chr02g0148511

Identifier: 22.1.3.1.6
Parent bin: Vesicle trafficking > ER export trafficking > vesicle tethering > TRAPP-I tethering complex
